144184.3 (emmamglass/ProbioticsAndWomensHealth): Fatty acid biosynthesis
Organism: Corynebacterium afermentans subsp. lipophilum
24 reactions and 14 genes.
The model file names no subsystems; reactions are grouped by the subsystem or pathway that their identifiers have in BiGG, VMH, KEGG or MetaCyc, so a group may be only a fragment of its pathway.
Gene identifiers with a prefix, such as rrs:RoseRS_2094, appear to be sequence matches in KEGG and can belong to other species.

1. Acyl-Coenzyme A Ligase (rxn37337_c), EC 6.2.1.3
   Palmitate + ATP + CoA -> Palmitoyl-CoA + PPi + AMP + H+  (cytosol)
   Genes: rrs:RoseRS_2094 or kbs:EPA93_24035 or aoi:AORI_6599 or brk:CWS35_13805 or cuv:CUREI_00990 or cuv:CUREI_08645 or cuv:CUREI_00995

2. ACCOACr (rxn38011_c), EC 6.4.1.2
   Acetyl-CoA + ATP + H2CO3 -> Malonyl-CoA + ADP + Phosphate + H+  (cytosol)
   Genes: cuv:CUREI_03890 or cuv:CUREI_02840 or cuv:CUREI_02245 or cuv:CUREI_02835

3. Fatty-Acid Synthase (rxn31323_c), EC 2.3.1.85, 2.3.1.86, 4.2.1.58
   (R)-3-Hydroxyoctanoyl-[acyl-carrier protein] <-> (2E)-Octenoyl-[acp] + H2O  (cytosol)
   Genes: deo:CAY53_11710

4. Fatty-Acid Synthase (rxn31322_c), EC 2.3.1.85, 2.3.1.86, 4.2.1.58
   D-3-Hydroxyhexanoyl-[acp] <-> (2E)-Hexenoyl-[acp] + H2O  (cytosol)
   Genes: deo:CAY53_11710

5. Fatty-Acid Synthase (rxn31324_c), EC 2.3.1.85, 2.3.1.86, 4.2.1.58
   (R)-3-Hydroxydecanoyl-[acyl-carrier protein] <-> (2E)-Decenoyl-[acp] + H2O + H+  (cytosol)
   Genes: deo:CAY53_11710

6. Crotonoyl-[Acyl-Carrier-Protein] Hydratase (rxn31321_c), EC 4.2.1.58
   (R)-3-Hydroxybutanoyl-[acyl-carrier protein] <-> But-2-enoyl-[acyl-carrier protein] + H2O  (cytosol)
   Genes: deo:CAY53_11710

7. Fatty-Acid Synthase (rxn31325_c), EC 2.3.1.85, 2.3.1.86, 4.2.1.58
   D-3-Hydroxydodecanoyl-[acp] <-> (2E)-Dodecenoyl-[acp] + H2O  (cytosol)
   Genes: deo:CAY53_11710

8. Fatty-Acid Synthase (rxn31326_c), EC 2.3.1.85, 2.3.1.86, 4.2.1.59
   HMA <-> (2E)-Tetradecenoyl-[acp] + H2O  (cytosol)
   Genes: deo:CAY53_11710

9. Fatty-Acid Synthase (rxn31327_c), EC 2.3.1.85, 2.3.1.86, 4.2.1.61
   R-3-hydroxypalmitoyl-acyl-carrierprotein- + 2 H+ <-> (2E)-Hexadecenoyl-[acp] + H2O  (cytosol)
   Genes: deo:CAY53_11710

10. (3R)-3-Hydroxypalmitoyl-[acyl-carrier-protein]:NADP+ oxidoreductase (rxn31257_c), EC 1.1.1.100, 2.3.1.85, 2.3.1.86
   NADP + 2 H+ + R-3-hydroxypalmitoyl-acyl-carrierprotein- <-> 3-oxohexadecanoyl-acp + NADPH  (cytosol)
   Genes: rep:IE4803_CH02885

11. 3-oxoacyl-[acyl-carrier-protein] synthase (rxn31276_c), EC 2.3.1.179, 2.3.1.180, 2.3.1.41
   Myristoyl-ACP + Malonyl-acyl-carrierprotein- <-> CO2 + 3-oxohexadecanoyl-acp + ACP  (cytosol)
   Genes: fjo:Fjoh_4313

12. 3-oxo-hexanoyl-[acyl-carrier protein] synthase (rxn38482_c), EC 2.3.1.179, 2.3.1.180, 2.3.1.41
   Butyryl-ACP + Malonyl-acyl-carrierprotein- <-> CO2 + 3-Oxohexanoyl-[acp] + ACP  (cytosol)
   Genes: fjo:Fjoh_4313

13. 3-Hydroxyhexanoyl-[Acyl-Carrier Protein] Reductase (rxn38484_c), EC 1.1.1.100, 2.3.1.85, 2.3.1.86
   NADP + D-3-Hydroxyhexanoyl-[acp] <-> 3-Oxohexanoyl-[acp] + NADPH  (cytosol)
   Genes: rep:IE4803_CH02885

14. 3-oxo-decanoyl-[acyl-carrier protein] synthase (rxn38486_c), EC 2.3.1.179, 2.3.1.180, 2.3.1.41
   Octanoyl-ACP + Malonyl-acyl-carrierprotein- <-> CO2 + 3-oxodecanoyl-acp + ACP  (cytosol)
   Genes: fjo:Fjoh_4313

15. (3R)-3-Hydroxydecanoyl-[acyl-carrier-protein]:NADP+ oxidoreductase (rxn31255_c), EC 1.1.1.100, 2.3.1.85, 2.3.1.86
   NADP + (R)-3-Hydroxydecanoyl-[acyl-carrier protein] <-> 3-oxodecanoyl-acp + NADPH + H+  (cytosol)
   Genes: rep:IE4803_CH02885

16. Beta-Ketoacyl-Acp Synthetase (rxn38490_c), EC 2.3.1.179, 2.3.1.180, 2.3.1.41
   Dodecanoyl-ACP + Malonyl-acyl-carrierprotein- <-> CO2 + 3-oxotetradecanoyl-acp + ACP  (cytosol)
   Genes: fjo:Fjoh_4313

17. 3-Oxo-Meristoyl-[Acyl-Carrier Protein] Reductase (rxn38492_c), EC 1.1.1.100, 2.3.1.85, 2.3.1.86
   NADP + HMA <-> 3-oxotetradecanoyl-acp + NADPH  (cytosol)
   Genes: rep:IE4803_CH02885

18. 3-oxo-octanoyl-[acyl-carrier protein] synthase (rxn38485_c), EC 2.3.1.179, 2.3.1.180, 2.3.1.41
   Hexanoyl-ACP + H+ + Malonyl-acyl-carrierprotein- <-> CO2 + 3-oxooctanoyl-acp + ACP  (cytosol)
   Genes: fjo:Fjoh_4313

19. (3R)-3-Hydroxyoctanoyl-[acyl-carrier-protein]:NADP+ oxidoreductase (rxn31256_c), EC 1.1.1.100, 2.3.1.85, 2.3.1.86
   NADP + (R)-3-Hydroxyoctanoyl-[acyl-carrier protein] <-> 3-oxooctanoyl-acp + NADPH + H+  (cytosol)
   Genes: rep:IE4803_CH02885

20. Acetoacetyl-[Acyl-Carrier Protein] Synthase (rxn37965_c), EC 2.3.1.179, 2.3.1.180, 2.3.1.41
   Acetyl-ACP + Malonyl-acyl-carrierprotein- <-> CO2 + Acetoacetyl-ACP + ACP  (cytosol)
   Genes: fjo:Fjoh_4313

21. (3R)-3-Hydroxybutanoyl-[acyl-carrier protein]:NADP+ oxidoreductase (rxn31254_c), EC 1.1.1.100, 2.3.1.85, 2.3.1.86
   NADP + (R)-3-Hydroxybutanoyl-[acyl-carrier protein] <-> Acetoacetyl-ACP + NADPH  (cytosol)
   Genes: rep:IE4803_CH02885

22. 3-oxo-dodecanoyl-[acyl-carrier protein] synthase (rxn38487_c), EC 2.3.1.179, 2.3.1.180, 2.3.1.41
   Decanoyl-ACP + Malonyl-acyl-carrierprotein- <-> CO2 + 3-oxododecanoyl-acp + ACP  (cytosol)
   Genes: fjo:Fjoh_4313

23. 3-Oxo-Dodecanoyl-[Acyl-Carrier Protein] Reductase (rxn38489_c), EC 1.1.1.100, 2.3.1.85, 2.3.1.86
   NADP + D-3-Hydroxydodecanoyl-[acp] <-> 3-oxododecanoyl-acp + NADPH  (cytosol)
   Genes: rep:IE4803_CH02885

24. 3-Oxoacyl-[Acyl-Carrier-Protein] Synthase Homolog (rxn30096_c), EC 2.3.1.-, 2.3.1.179, 2.3.1.41
   hexadecanoyl-acp + H+ + Malonyl-acyl-carrierprotein- <-> 3-Oxostearoyl-[acp] + CO2 + ACP  (cytosol)
   Genes: fjo:Fjoh_4313